Amino acid metabolism > biosynthesis > pyruvate family > pyruvate-derived amino acids
Magnolia biondii, MapMan bin assignment (PLAZA 5.0)

Identifier: 4.1.3.2
Parent bin: Amino acid metabolism > biosynthesis > pyruvate family
Child terms with annotated genes: Amino acid metabolism > biosynthesis > pyruvate family > pyruvate-derived amino acids > acetolactate synthase complex (3); Amino acid metabolism > biosynthesis > pyruvate family > pyruvate-derived amino acids > ketol-acid reductoisomerase (2); Amino acid metabolism > biosynthesis > pyruvate family > pyruvate-derived amino acids > dihydroxy-acid dehydratase (1); Amino acid metabolism > biosynthesis > pyruvate family > pyruvate-derived amino acids > valine/leucine/isoleucine aminotransferase (1); Amino acid metabolism > biosynthesis > pyruvate family > pyruvate-derived amino acids > leucine (3)

Amino acid metabolism > biosynthesis > pyruvate family > pyruvate-derived amino acids > acetolactate synthase complex (3):
- MBI07_g39450_MAGBIO
- MBI16_g26408_MAGBIO
- MBI16_g31470_MAGBIO

Amino acid metabolism > biosynthesis > pyruvate family > pyruvate-derived amino acids > ketol-acid reductoisomerase (2):
MBI06_g25996_MAGBIO, MBI07_g33321_MAGBIO

Amino acid metabolism > biosynthesis > pyruvate family > pyruvate-derived amino acids > dihydroxy-acid dehydratase (1):
MBI07_g21060_MAGBIO

Amino acid metabolism > biosynthesis > pyruvate family > pyruvate-derived amino acids > valine/leucine/isoleucine aminotransferase (1):
MBI16_g09809_MAGBIO

Amino acid metabolism > biosynthesis > pyruvate family > pyruvate-derived amino acids > leucine (3):
MBI02_g33734_MAGBIO, MBI02_g44629_MAGBIO, MBI07_g21060_MAGBIO
